# RNA processing > mRNA silencing > miRNA pathway > RNA-induced silencing complex (RISC) assembly and export > miRNA recruiting factor (AGO1/AGO10)

Organism: Manihot esculenta
Source: MapMan bin assignment (MapMan store resource 540)

Genes assigned to this bin (4):
- LOC110601956 (protein argonaute 10)
- LOC110609280 (protein argonaute 1)
- LOC110612004 (protein argonaute 10)
- LOC110630996 (protein argonaute PNH1)

Identifier: 16.5.2.2.1
Parent bin: RNA processing > mRNA silencing > miRNA pathway > RNA-induced silencing complex (RISC) assembly and export
